Pathway: Sulfur relay system - Corynebacterium xerosis
KEGG pathway cxe04122
Organism: Corynebacterium xerosis (Prokaryotes > Bacteria > Actinomycetota > Corynebacterium)
Genes are placed on KEGG's reference pathway by orthology. The organism may not use every step.
Only part of this genome's gene assignments is listed here.
Class: Genetic Information Processing > Folding, sorting and degradation

Interactions and regulation (reference wiring, genes placed by orthology)
- FOB82_09935 [iscS] activates FOB82_02850 [TST]/FOB82_04575 [TST].
- FOB82_09935 [iscS] activates FOB82_08230 [moeZR].

Genes
- mnmA (FOB82_09940): tRNA-uridine 2-sulfurtransferase [K00566; EC 2.8.1.13]
- FOB82_02850: sulfurtransferase [K01011; EC 2.8.1.1, 2.8.1.2]
- FOB82_04575: sulfurtransferase [K01011; EC 2.8.1.1, 2.8.1.2]
- thiS (FOB82_04380): sulfur carrier protein [K03154]
- FOB82_09935: aminotransferase class V-fold PLP-dependent enzyme [K04487; EC 2.8.1.7]
- FOB82_08230: hypothetical protein [K21147; EC 2.7.7.80, 2.7.7.-, 2.8.1.11, 2.8.1.-]
